# Xylene degradation - Congregibacter brevis
KEGG pathway cbrv00622
Organism: Congregibacter brevis (Prokaryotes > Bacteria > other Gammaproteobacteria > Congregibacter)
The steps and any description are KEGG's general ones. This genome's genes are matched to them by orthology.
Only part of this genome's gene assignments is listed here.
Class: Metabolism > Xenobiotics biodegradation and metabolism

Reactions
* 4-Isopropylbenzaldehyde => p-Cumate. 4-Isopropylbenzaldehyde + NAD+ + H2O <=> p-Cumate + NADH + H+ (R05235, EC 1.2.1.29). Catalysed by p-cumic aldehyde dehydrogenase: R0137_04125.
